Pathway: Quorum sensing - Paenarthrobacter aurescens
KEGG pathway aau02024
Organism: Paenarthrobacter aurescens (Prokaryotes > Bacteria > Actinomycetota > Paenarthrobacter)
Projected from a reference pathway through KEGG orthologs, so not all of it need apply to this organism.
Class: Cellular Processes > Cellular community - prokaryotes

Quorum sensing (QS) is a regulatory system that allows bacteria to share information about cell density and adjust gene expression accordingly. All QS bacteria produce and release chemical signal molecules called autoinducers (AIs) that increase in concentration as a function of cell density. The most commonly studied AIs belong to one of the following three categories: acylated homoserine lactones, also referred to as AI-1, used by Gram-negative bacteria; peptide signals, used by Gram-positive bacteria; and AI-2, used by both Gram-negative and Gram-positive bacteria. QS can be divided into at least 4 steps: production of AIs by the bacterial cell; release of AIs, either actively or passively, into the surrounding environment; recognition of AIs by specific receptors; and leading to changes in gene regulation once they exceed a threshold concentration. The processes controlled by QS include virulence, competence, conjugation, antibiotic production, motility, sporulation, and biofilm formation.

## Genes
trpE (AAur_1835): Anthranilate synthase component I [K01657; EC 4.1.3.27]
AAur_3302: phospho-2-dehydro-3-deoxyheptonate aldolase [K01626; EC 2.5.1.54]
AAur_1693: 3-Deoxy-7-phosphoheptulonate synthase [K01626; EC 2.5.1.54]
kdpE (AAur_3023): KDP operon transcriptional regulatory [K07667]
AAur_3971: glutamate decarboxylase [K01580; EC 4.1.1.15]
AAur_0582: putative amino acid permease [K20265]
AAur_pTC20265: putative Membrane protein [K07344]
braC (AAur_1271): branched-chain amino acid ABC transporter [K01999]
AAur_1276: putative Branched-chain amino acid transport system, permease component [K01997]
AAur_1275: putative branched-chain amino acid transport system, permease component [K01998]
AAur_1274: putative branched-chain amino acid ABC transporter, ATP-binding protein [K01995]
AAur_1273: branched-chain amino acid ABC transporter, ATP-binding protein [K01996]
AAur_0236: putative pectate lyase [K01728; EC 4.2.2.2]
AAur_0237: putative pectinesterase/pectate lyase protein [K01051; EC 3.1.1.11]
AAur_3853: putative conserved repeat domain protein [K20276]
AAur_pTC20128: hypothetical protein [K20276]
AAur_1423: putative Unknown fibronectin like domains protein [K20276]
AAur_1424: putative Unknown fibronectin like domains protein [K20276]
AAur_1687: putative long-chain-fatty-acid-CoA ligase [K01897; EC 6.2.1.3]
AAur_1328: putative long-chain-fatty-acid-CoA ligase [K01897; EC 6.2.1.3]
AAur_3365: putative cyclic nucleotide-binding domain [K10914]
ribD (AAur_1826): riboflavin biosynthesis protein RibD [K11752; EC 3.5.4.26, 1.1.1.193]
AAur_1481: putative membrane protein, DUF606 family [K09936]
AAur_2804: ABC-type oligopeptide transport system [K15580]
AAur_2803: putative ABC-type dipeptide/oligopeptide transport systems, permease components [K15581]
AAur_2802: putative ABC-type dipeptide/oligopeptide transport systems, permease components [K15582]
AAur_2801: putative peptide ABC transporter, ATP-binding protein [K10823, K15583]
AAur_3438: putative ABC-type dipeptide/oligopeptide transport system [K02035]
AAur_2709: putative ABC-type dipeptide/oligopeptide transport system [K02035]
AAur_2519: putative ABC-type dipeptide transport system [K02035]
AAur_1953: putative ABC-type dipeptide transport system [K02035]
AAur_1969: putative ABC-type dipeptide/oligopeptide transport system [K02035]
AAur_0812: putative ABC-type peptide/oligopeptide transport system [K02035]
AAur_0829: putative bacterial extracellular solute-binding protein, family 5 [K02035]
AAur_0828: putative ABC-type dipeptide/oligopeptide transport systems, permease components [K02033]
AAur_3437: putative ABC-type dipeptide/oligopeptide/nickel transport systems, permease components [K02033]
AAur_0813: putative ABC-type dipeptide/oligopeptide transport systems, permease components [K02033]
AAur_2708: putative ABC-type dipeptide/oligopeptide transport systems, permease components [K02033]
AAur_1954: putative ABC-type dipeptide/oligopeptide transport system, permease component [K02033]
AAur_1970: putative ABC-type dipeptide/oligopeptide transport systems, permease components [K02033]
AAur_0827: putative ABC-type dipeptide/oligopeptide transport system, ATPase component [K02031]
AAur_3436: putative ABC-type dipeptide/oligopeptide/nickel transport systems, permease component [K02034]
dppC (AAur_2707): ABC-type dipeptide transport systems, permease components [K02034]
AAur_1955: putative ABC-type dipeptide/oligopeptide transport systems, permease components [K02034]
AAur_1971: putative ABC-type dipeptide/oligopeptide transport systems, permease components [K02034]
AAur_2706: ABC transporter, ATP-binding protein [K02031]
AAur_1956: putative oligopeptide/dipeptide ABC transporter, ATP-binding protein [K02031]
AAur_3435: putative peptide ABC transporter, ATP-binding protein [K02031]
AAur_0815: putative ABC transporter, ATP-binding protein [K02031]
AAur_1972: putative ABC transporter, ATP-binding protein [K02031]
AAur_0826: putative ABC transporter, ATP-binding protein [K02032]
AAur_1957: putative ABC-type oligopeptide transport system, ATPase component [K02032]
AAur_4207: putative 60Kd inner membrane family protein [K03217]
AAur_1625: trypsin-like serine protease [K01318; EC 3.4.21.19]
AAur_3126: putative serine protease, subtilase family [K14645; EC 3.4.21.-]
AAur_3143: putative serine protease, subtilase family [K14645; EC 3.4.21.-]
secE (AAur_2967): preprotein translocase, SecE subunit [K03073]
secG (AAur_2091): preprotein translocase, SecG subunit [K03075]
secY (AAur_2929): preprotein translocase, SecY subunit [K03076]
yajC (AAur_2296): preprotein translocase, YajC subunit [K03210]
secA (AAur_2691): preprotein translocase, SecA subunit [K03070; EC 7.4.2.8]
ftsY (AAur_2463): signal recognition particle-docking protein FtsY [K03110]
ffh (AAur_2458): signal recognition particle protein [K03106; EC 3.6.5.4]
AAur_3036: putative phospholipase C [K01114; EC 3.1.4.3]
